A KEGG organism pathway
Organism: Nestor notabilis (Kea) (Eukaryotes > Animals > Birds > Psittaciformes)
The steps and any description are KEGG's general ones. This genome's genes are matched to them by orthology.

## Reaction sequence 1
1. sn-Glycerol 3-phosphate => 1-Acyl-sn-glycerol 3-phosphate. sn-Glycerol 3-phosphate + Acyl-CoA <=> 1-Acyl-sn-glycerol 3-phosphate + CoA (R00851, EC 2.3.1.15). Catalysed by glycerol-3-phosphate O-acyltransferase 1/2: GPAM (104409413); glycerol-3-phosphate O-acyltransferase 3/4: 104399817, GPAT4 (104407319), 104408979.
2. 1-Acyl-sn-glycerol 3-phosphate => Phosphatidate. Phosphatidate + CoA <=> 1-Acyl-sn-glycerol 3-phosphate + Acyl-CoA (R02241, EC 2.3.1.51). Catalysed by lysophosphatidate acyltransferase: AGPAT2 (104401048), 104407106, 104407555; lysocardiolipin and lysophospholipid acyltransferase: LCLAT1 (104405508); lysophospholipid acyltransferase 1/2: MBOAT2 (104401760), MBOAT1 (104408065); lysophosphatidic acid acyltransferase / lysophosphatidylinositol acyltransferase: AGPAT3 (104404544), AGPAT4 (104412007); lysophosphatidiate acyltransferase: AGPAT5 (104410289).
3. Phosphatidate => 1,2-Diacyl-sn-glycerol. Phosphatidate + H2O <=> 1,2-Diacyl-sn-glycerol + Orthophosphate (R02239, EC 3.1.3.4). Catalysed by phospholipid phosphatase: 104399284, PLPP3 (104407508), PLPP2 (104409739); phosphatidate phosphatase LPIN: LPIN2 (104399975), 104403576, LPIN1 (104409641); diacylglycerol diphosphate phosphatase / phosphatidate phosphatase: PLPP4 (104405107), PLPP5 (104411225).
4. 1,2-Diacyl-sn-glycerol => Triacylglycerol. Triacylglycerol + CoA <=> 1,2-Diacyl-sn-glycerol + Acyl-CoA (R02251, EC 2.3.1.20). Catalysed by diacylglycerol O-acyltransferase 2: DGAT2 (104413348).

## Reaction sequence 2
1. Triacylglycerol => 1,2-Diacyl-sn-glycerol. Triacylglycerol + H2O <=> 1,2-Diacyl-sn-glycerol + Fatty acid (R02250, EC 3.1.1.3). Catalysed by bile salt-stimulated lipase: CEL (104399315); pancreatic triacylglycerol lipase: 104407392; pancreatic lipase-related protein 3: 104407394; patatin-like phospholipase domain-containing protein 2: PNPLA2 (104406957), 104410541; hepatic triacylglycerol lipase: LIPC (104413092); endothelial lipase: LIPG (104413090).
2. 1,2-Diacyl-sn-glycerol => 1-Acylglycerol. 1,2-Diacyl-sn-glycerol + H2O <=> 1-Acylglycerol + Fatty acid (R02687, EC 3.1.1.3). Catalysed by bile salt-stimulated lipase: CEL; pancreatic triacylglycerol lipase: 104407392; pancreatic lipase-related protein 3: 104407394; patatin-like phospholipase domain-containing protein 2: PNPLA2, 104410541; hepatic triacylglycerol lipase: LIPC; endothelial lipase: LIPG.
3. 1-Acylglycerol => Glycerol. 1-Acylglycerol + H2O <=> Glycerol + Fatty acid (R01351, EC 3.1.1.23). Catalysed by acylglycerol lipase: 104403848.

## Further reactions
- Glycerol => sn-Glycerol 3-phosphate. ATP + Glycerol <=> ADP + sn-Glycerol 3-phosphate (R00847, EC 2.7.1.30). Catalysed by glycerol kinase: GK (104407503).
- 1-Acylglycerol => 1-Acyl-sn-glycerol 3-phosphate. ATP + 1-Acylglycerol <=> ADP + 1-Acyl-sn-glycerol 3-phosphate (R02757, EC 2.7.1.94). Catalysed by acylglycerol kinase: AGK (104406455).
- 1-Acylglycerol => 1,2-Diacyl-sn-glycerol. Acyl-CoA + 1-Acylglycerol <=> CoA + 1,2-Diacyl-sn-glycerol (R03755, EC 2.3.1.22). Catalysed by 2-acylglycerol O-acyltransferase 2: MOGAT2 (104413347); 2-acylglycerol O-acyltransferase 1: MOGAT1 (104409444).
- 1,2-Diacyl-sn-glycerol => Phosphatidate. ATP + 1,2-Diacyl-sn-glycerol <=> ADP + Phosphatidate (R02240, EC 2.7.1.107). Catalysed by diacylglycerol kinase (ATP): DGKK (104403172), DGKZ (104403870), DGKE (104404108), 104404265, DGKQ (104404477), DGKD (104404793), DGKI (104413432).
- Digalactosyl-diacylglycerol => 1,2-Diacyl-3-beta-D-galactosyl-sn-glycerol. Digalactosyl-diacylglycerol + H2O <=> 1,2-Diacyl-3-beta-D-galactosyl-sn-glycerol + D-Galactose (R04470, EC 3.2.1.22). Catalysed by alpha-galactosidase: GLA (104410959).
- Triacylglycerol => Fatty acid + 1,2-Diacyl-sn-glycerol. Glycerol + Fatty acid <=> Triacylglycerol (R01350, EC 3.1.1.34). Catalysed by lipoprotein lipase: LPL (104404799).
- 1-Acylglycerol => 1,2-Diacyl-sn-glycerol. 2,3-Dehydroacyl-CoA + 1-Acylglycerol <=> CoA + 1,2-Diacyl-sn-glycerol (R03756, EC 2.3.1.22). Catalysed by 2-acylglycerol O-acyltransferase 2: MOGAT2; 2-acylglycerol O-acyltransferase 1: MOGAT1.
- Glycerol <=> D-Glyceraldehyde. Glycerol + NAD+ <=> D-Glyceraldehyde + NADH + H+ (R01036, EC 1.1.1.21). Catalysed by aldehyde reductase: 104408372, 104410197, 104413687.
- D-Glyceraldehyde <=> D-Glycerate. D-Glyceraldehyde + NAD+ + H2O <=> D-Glycerate + NADH + H+ (R01752, EC 1.2.1.3). Catalysed by aldehyde dehydrogenase (NAD+): ALDH3A2 (104404334), ALDH2 (104412243); aldehyde dehydrogenase family 9 member A1: ALDH9A1 (104402409); aldehyde dehydrogenase family 7 member A1: ALDH7A1 (104404083).
- D-Glycerate => 2-Phospho-D-glycerate. D-Glycerate + ATP <=> 2-Phospho-D-glycerate + ADP (R08572, EC 2.7.1.165). Catalysed by glycerate 2-kinase: GLYCTK (104399152).
- Glycerol <=> D-Glyceraldehyde. Glycerol + NADP+ <=> D-Glyceraldehyde + NADPH + H+ (R01041, EC 1.1.1.2, 1.1.1.21). Catalysed by alcohol dehydrogenase (NADP+): AKR1A1 (104400067); aldehyde reductase: 104408372, 104410197, 104413687.

The pathway described above: Glycerolipid metabolism - Nestor notabilis (Kea)
KEGG pathway nnt00561
Class: Metabolism > Lipid metabolism

## Modules complete in this genome
- Acylglycerol degradation (M00098)
- Triacylglycerol biosynthesis (M00089)
